RNA biosynthesis > RNA polymerase II-dependent transcription > transcription co-activation
Spirodela polyrhiza, MapMan bin assignment (MapMan store resource 545)

Identifier: 15.3.4
Parent bin: RNA biosynthesis > RNA polymerase II-dependent transcription
Child terms with annotated genes: RNA biosynthesis > RNA polymerase II-dependent transcription > transcription co-activation > TAF module shared with SAGA/TFIId complexes (6); RNA biosynthesis > RNA polymerase II-dependent transcription > transcription co-activation > TFIId complex (14); RNA biosynthesis > RNA polymerase II-dependent transcription > transcription co-activation > SAGA complex (19); RNA biosynthesis > RNA polymerase II-dependent transcription > transcription co-activation > MEDIATOR complex (37)

RNA biosynthesis > RNA polymerase II-dependent transcription > transcription co-activation > TAF module shared with SAGA/TFIId complexes (6):
spipo10g0041200, spipo12g0045000, spipo29g0026600, spipo3g0087600, spipo6g0027700, spipo9g0035000

RNA biosynthesis > RNA polymerase II-dependent transcription > transcription co-activation > TFIId complex (14):
spipo0g0111700, spipo15g0029300, spipo18g0016900, spipo18g0031600, spipo1g0044000, spipo20g0033600, spipo21g0013800, spipo27g0005100, spipo2g0011200, spipo2g0084100, spipo4g0044900, spipo7g0034800, spipo8g0024800, spipo9g0005400

RNA biosynthesis > RNA polymerase II-dependent transcription > transcription co-activation > SAGA complex (19):
- spipo7g0046300
- spipo12g0057100
- spipo28g0019900
- spipo12g0057000
- spipo3g0055500
- spipo0g0002800
- spipo2g0078700
- spipo5g0010400
- spipo7g0034700
- spipo4g0044900
- spipo18g0031600
- spipo3g0105400
- spipo9g0009400
- spipo17g0030100
- spipo4g0040800
- spipo1g0044000
- spipo10g0053300
- spipo10g0008800
- spipo0g0082800

RNA biosynthesis > RNA polymerase II-dependent transcription > transcription co-activation > MEDIATOR complex (37):
spipo2g0003400, spipo3g0093800, spipo16g0008200, spipo6g0024400, spipo2g0110900, spipo8g0065500, spipo10g0007500, spipo8g0004500, spipo16g0050900, spipo12g0002600, spipo3g0023100, spipo9g0021900, spipo3g0023200, spipo20g0011100, spipo22g0014500, spipo16g0018600, spipo6g0052100, spipo7g0047700, spipo9g0068300, spipo29g0005100, spipo3g0009500, spipo21g0012200, spipo28g0006500, spipo5g0019600, spipo14g0040900,
spipo2g0003300, spipo17g0005400, spipo7g0023500, spipo30g0014000, spipo3g0014000, spipo15g0033300, spipo3g0009600, spipo0g0043000, spipo1g0103300, spipo12g0043000, spipo3g0052300, spipo27g0020700
